Vitamin B6 metabolism - Croceibacterium atlanticum
KEGG pathway aay00750
Organism: Croceibacterium atlanticum (Prokaryotes > Bacteria > Alphaproteobacteria > Croceibacterium)
The steps and any description are KEGG's general ones. This genome's genes are matched to them by orthology.
Class: Metabolism > Metabolism of cofactors and vitamins

## Pyridoxal phosphate biosynthesis, erythrose-4P => pyridoxal-P (module M00124, partly present)
Step 1: D-Erythrose 4-phosphate <=> 4-Phospho-D-erythronate. Reaction R01825. No gene is listed for this step.
Step 2: 4-Phospho-D-erythronate <=> 2-Oxo-3-hydroxy-4-phosphobutanoate. Reaction R04210. No gene is listed for this step.
Step 3: 2-Oxo-3-hydroxy-4-phosphobutanoate <=> O-Phospho-4-hydroxy-L-threonine. O-Phospho-4-hydroxy-L-threonine + 2-Oxoglutarate <=> 2-Oxo-3-hydroxy-4-phosphobutanoate + L-Glutamate (R05085, EC 2.6.1.52). Catalysed by phosphoserine aminotransferase: serC (WYH_03251).
Step 4: O-Phospho-4-hydroxy-L-threonine => 2-Amino-3-oxo-4-phosphonooxybutyrate. O-Phospho-4-hydroxy-L-threonine + NAD+ <=> 2-Amino-3-oxo-4-phosphonooxybutyrate + NADH + H+ (R05681, EC 1.1.1.262). Catalysed by 4-hydroxythreonine-4-phosphate dehydrogenase: pdxA1 (WYH_01125).
Step 5: 2-Amino-3-oxo-4-phosphonooxybutyrate => 3-Amino-2-oxopropyl phosphate. 2-Amino-3-oxo-4-phosphonooxybutyrate <=> 3-Amino-2-oxopropyl phosphate + CO2 (R07406, EC 1.1.1.262). Catalysed by 4-hydroxythreonine-4-phosphate dehydrogenase: pdxA1.
Step 6: 3-Amino-2-oxopropyl phosphate => Pyridoxine phosphate. 3-Amino-2-oxopropyl phosphate + 1-Deoxy-D-xylulose 5-phosphate <=> Pyridoxine phosphate + Orthophosphate + 2 H2O (R05838, EC 2.6.99.2). Catalysed by pyridoxine 5-phosphate synthase: pdxJ (WYH_01285).
Step 7: Pyridoxine phosphate => Pyridoxal phosphate. Pyridoxine phosphate + Oxygen <=> Hydrogen peroxide + Pyridoxal phosphate (R00278, EC 1.4.3.5). Catalysed by pyridoxamine 5'-phosphate oxidase: pdxH (WYH_02353).

## Further reactions
  O-Phospho-4-hydroxy-L-threonine => 4-Hydroxy-L-threonine. O-Phospho-4-hydroxy-L-threonine + H2O <=> 4-Hydroxy-L-threonine + Orthophosphate (R05086, EC 4.2.3.1). Catalysed by threonine synthase: thrC (WYH_01275).
  Pyridoxine <=> Pyridoxal. Pyridoxine + Oxygen <=> Pyridoxal + Hydrogen peroxide (R01711, EC 1.4.3.5). Catalysed by pyridoxamine 5'-phosphate oxidase: pdxH.
  Pyridoxamine phosphate => Pyridoxal phosphate. Pyridoxamine phosphate + H2O + Oxygen <=> Pyridoxal phosphate + Ammonia + Hydrogen peroxide (R00277, EC 1.4.3.5). Catalysed by pyridoxamine 5'-phosphate oxidase: pdxH.
  Pyridoxamine <=> Pyridoxal. Pyridoxamine + H2O + Oxygen <=> Pyridoxal + Ammonia + Hydrogen peroxide (R01710, EC 1.4.3.5). Catalysed by pyridoxamine 5'-phosphate oxidase: pdxH.
